Organism: Selaginella moellendorffii
Source: MapMan bin assignment (PLAZA 5.0)

Component (1):
SMO145G0118

GTPase component (1):
SMO239G0009

MapMan bin: Protein biosynthesis > mRNA quality control > NMD Nonsense-Mediated Decay > eRF1-eRF3 aberrant mRNA detection complex
Identifier: 17.3.2.1
Parent bin: Protein biosynthesis > mRNA quality control > NMD Nonsense-Mediated Decay
Child terms with annotated genes: Protein biosynthesis > mRNA quality control > NMD Nonsense-Mediated Decay > eRF1-eRF3 aberrant mRNA detection complex > component eRF1 (1); Protein biosynthesis > mRNA quality control > NMD Nonsense-Mediated Decay > eRF1-eRF3 aberrant mRNA detection complex > GTPase component eRF3 (1)
